Organism: Paraburkholderia fungorum. Proteins placed by automatic annotation (unreviewed entries).

Sub-pathway: CMP-3-deoxy-D-manno-octulosonate from 3-deoxy-D-manno-octulosonate and CTP
Step 1 of 1: 3-deoxy-manno-octulosonate cytidylyltransferase (EC 2.7.7.38). Genes: kdsB (SAMN05443245_2843, A0A1H1DWK9)
  3-deoxy-alpha-D-manno-oct-2-ulosonate + CTP = CMP-3-deoxy-beta-D-manno-octulosonate + diphosphate [RHEA:23448]

Pathway: CMP-3-deoxy-D-manno-octulosonate biosynthesis (nucleotide-sugar biosynthesis) in Paraburkholderia fungorum.
